L-arginine biosynthesis in Sporosarcina ureilytica

Class: Amino-acid biosynthesis. Proteins placed by automatic annotation (unreviewed entries).

Sub-pathway: carbamoyl phosphate from bicarbonate
Step 1 of 1: carbamoyl-phosphate synthase (glutamine-hydrolyzing) (EC 6.3.5.5). Genes: carA (BI350_12795, A0A1D8JI12)
  hydrogencarbonate + L-glutamine + 2 ATP + H2O = carbamoyl phosphate + L-glutamate + 2 ADP + phosphate + 2 H(+) [RHEA:18633]
  L-glutamine + H2O = L-glutamate + NH4(+) [RHEA:15889]
Step 1 of 1: carbamoyl-phosphate synthase (glutamine-hydrolyzing) (EC 6.3.5.5); carbamoyl-phosphate synthase (ammonia) (EC 6.3.4.16). Genes: carB (BI350_12790, A0A1D8JHX8)
  hydrogencarbonate + L-glutamine + 2 ATP + H2O = carbamoyl phosphate + L-glutamate + 2 ADP + phosphate + 2 H(+) [RHEA:18633]
  hydrogencarbonate + NH4(+) + 2 ATP = carbamoyl phosphate + 2 ADP + phosphate + 2 H(+) [RHEA:18029]

Sub-pathway: L-arginine from L-ornithine and carbamoyl phosphate
Step 3 of 3: argininosuccinate lyase (EC 4.3.2.1). Genes: argH (BI350_03770, A0A1D8JK40)
  2-(N(omega)-L-arginino)succinate = fumarate + L-arginine [RHEA:24020]

Not placed at a step:
Other members. Genes: BI350_05810 (A0A1D8JEH8), argR (BI350_09880, A0A1D8JGG5), BI350_14705 (A0A1D8JIX3)
